# Lipid metabolism > sphingolipid biosynthesis > glycosylinositol phosphorylceramide (GIPC) biosynthesis > GIPC mannosyltransferase (GMT1)

Organism: Aegilops tauschii
Source: MapMan bin assignment (PLAZA 5.0)

Genes assigned to this bin (1):
- AET7Gv21003100

Identifier: 5.4.14.3
Parent bin: Lipid metabolism > sphingolipid biosynthesis > glycosylinositol phosphorylceramide (GIPC) biosynthesis
